# Biosynthesis of various plant secondary metabolites - Sulfurospirillum sp. 1612
KEGG pathway sulu00999
Organism: Sulfurospirillum sp. 1612 (Prokaryotes > Bacteria > Campylobacterota > Sulfurospirillum)
The steps and any description are KEGG's general ones. This genome's genes are matched to them by orthology.
Only part of this genome's gene assignments is listed here.
Class: Metabolism > Biosynthesis of other secondary metabolites

## Reactions
  L-Methionine => S-Adenosyl-L-methionine. Orthophosphate + Diphosphate + S-Adenosyl-L-methionine <=> ATP + L-Methionine + H2O (R00177, EC 2.5.1.6). Catalysed by S-adenosylmethionine synthetase: metK (SFB89_08280).
